A KEGG organism pathway
Organism: Leucoraja erinaceus (little skate) (Eukaryotes > Animals > other Vertebrates > Cartilaginous fishes)
Projected from a reference pathway through KEGG orthologs, so not all of it need apply to this organism.

## Reaction sequence 1 (genes listed for only part of it)
(1) UDP-N-acetyl-alpha-D-glucosamine => N-Acetyl-D-mannosamine. UDP-N-acetyl-alpha-D-glucosamine + H2O <=> N-Acetyl-D-mannosamine + UDP (R00414, EC 3.2.1.183). Catalysed by bifunctional UDP-N-acetylglucosamine 2-epimerase / N-acetylmannosamine kinase: gne (129702073).
(2) N-Acetyl-D-mannosamine => N-Acetyl-D-mannosamine 6-phosphate. ATP + N-Acetyl-D-mannosamine <=> ADP + N-Acetyl-D-mannosamine 6-phosphate (R02705, EC 2.7.1.60). Catalysed by bifunctional UDP-N-acetylglucosamine 2-epimerase / N-acetylmannosamine kinase: gne.
(3) N-Acetyl-D-mannosamine 6-phosphate <=> N-Acetylneuraminate 9-phosphate. N-Acetylneuraminate 9-phosphate + Orthophosphate <=> N-Acetyl-D-mannosamine 6-phosphate + Phosphoenolpyruvate + H2O (R04435, EC 2.5.1.56, 2.5.1.57). Catalysed by sialic acid synthase: nansa (129702205).
(4) N-Acetylneuraminate 9-phosphate => N-Acetylneuraminate. N-Acetylneuraminate 9-phosphate + H2O <=> N-Acetylneuraminate + Orthophosphate (R01805, EC 3.1.3.29). Catalysed by N-acylneuraminate-9-phosphatase: nanp (129697620).
(5) N-Acetylneuraminate <=> CMP-N-acetylneuraminate. CTP + N-Acetylneuraminate <=> Diphosphate + CMP-N-acetylneuraminate (R01117, EC 2.7.7.43). Catalysed by N-acylneuraminate/3-deoxy-D-glycero-D-galacto-nononate cytidylyltransferase: cmasa (129707671).
(6) CMP-N-acetylneuraminate => CMP-N-glycoloylneuraminate. Reaction R01115. No gene is listed for this step.

## Reaction sequence 2
(1) GDP-mannose => GDP-4-dehydro-6-deoxy-D-mannose. GDP-mannose <=> GDP-4-dehydro-6-deoxy-D-mannose + H2O (R00888, EC 4.2.1.47). Catalysed by GDPmannose 4,6-dehydratase: gmds (129705290).
(2) GDP-4-dehydro-6-deoxy-D-mannose => GDP-L-fucose. GDP-L-fucose + NADP+ <=> GDP-4-dehydro-6-deoxy-D-mannose + NADPH + H+ (R05692, EC 1.1.1.271). Catalysed by GDP-L-fucose synthase: gfus.1 (129705631).

## Further reactions
- UDP-glucose => UDP-glucuronate. UDP-glucose + H2O + 2 NAD+ <=> UDP-glucuronate + 2 NADH + 2 H+ (R00286, EC 1.1.1.22). Catalysed by UDPglucose 6-dehydrogenase: ugdh (129698339), 129701545.
- dTDP-glucose => dTDP-4-oxo-6-deoxy-D-glucose. dTDP-glucose <=> dTDP-4-oxo-6-deoxy-D-glucose + H2O (R06513, EC 4.2.1.46). Catalysed by dTDP-glucose 4,6-dehydratase: 129698005.
- D-Mannose 6-phosphate => 3-Deoxy-D-glycero-D-galacto-non-2-ulopyranosonate 9-phosphate. Phosphoenolpyruvate + D-Mannose 6-phosphate + H2O <=> 3-Deoxy-D-glycero-D-galacto-non-2-ulopyranosonate 9-phosphate + Orthophosphate (R11439, EC 2.5.1.132). Catalysed by sialic acid synthase: nansa.
- 3-Deoxy-D-glycero-D-galacto-non-2-ulopyranosonate => CMP-3-deoxy-D-glycero-D-galacto-non-2-ulopyranosonate. CTP + 3-Deoxy-D-glycero-D-galacto-non-2-ulopyranosonate <=> Diphosphate + CMP-3-deoxy-D-glycero-D-galacto-non-2-ulopyranosonate (R11441, EC 2.7.7.92). Catalysed by N-acylneuraminate/3-deoxy-D-glycero-D-galacto-nononate cytidylyltransferase: cmasa.
- D-Mannose 1-phosphate <=> GDP-mannose. GTP + D-Mannose 1-phosphate <=> Diphosphate + GDP-mannose (R00885, EC 2.7.7.13). Catalysed by mannose-1-phosphate guanylyltransferase: gmppb (129704609), 129716358.
- N-Glycoloyl-neuraminate <=> CMP-N-glycoloylneuraminate. CTP + N-Glycoloyl-neuraminate <=> Diphosphate + CMP-N-glycoloylneuraminate (R04215, EC 2.7.7.43). Catalysed by N-acylneuraminate/3-deoxy-D-glycero-D-galacto-nononate cytidylyltransferase: cmasa.
- Ferricytochrome b5 => Ferrocytochrome b5. NADH + 2 Ferricytochrome b5 <=> NAD+ + 2 Ferrocytochrome b5 + H+ (R00100, EC 1.6.2.2). Catalysed by cytochrome-b5 reductase: 129696918, 129701179, 129706296, 129708635.
- N-Acetylneuraminate => N-Acetyl-D-mannosamine. N-Acetylneuraminate <=> N-Acetyl-D-mannosamine + Pyruvate (R01811, EC 4.1.3.3). Catalysed by N-acetylneuraminate lyase: npl (129701137).
- D-Glucose 1-phosphate <=> UDP-glucose. UTP + D-Glucose 1-phosphate <=> Diphosphate + UDP-glucose (R00289, EC 2.7.7.9). Catalysed by UTP--glucose-1-phosphate uridylyltransferase: ugp2b (129699220).
- N-Acetyl-alpha-D-glucosamine 1-phosphate => UDP-N-acetyl-alpha-D-glucosamine. UTP + N-Acetyl-alpha-D-glucosamine 1-phosphate <=> Diphosphate + UDP-N-acetyl-alpha-D-glucosamine (R00416, EC 2.7.7.23). Catalysed by UDP-N-acetylglucosamine/UDP-N-acetylgalactosamine diphosphorylase: uap1 (129701204), 129712184.

Name of this pathway: O-Antigen nucleotide sugar biosynthesis - Leucoraja erinaceus (little skate)
KEGG pathway leri00541
Class: Metabolism > Glycan biosynthesis and metabolism

## Modules complete in this genome
- CMP-Neu5Ac/Neu5Gc biosynthesis, animals, UDP-GlcNAc => CMP-Neu5Ac => CMP-Neu5Gc (M00955)
- GDP-L-Fuc biosynthesis, GDP-Man => GDP-L-Fuc (M01016)
